FAD biosynthesis in Staphylococcus carnosus subsp. carnosus TM300

Class: Cofactor biosynthesis. Proteins placed by automatic annotation (unreviewed entries).

Sub-pathway: FAD from FMN
Step 1 of 1: FAD synthase (EC 2.7.7.2); riboflavin kinase (EC 2.7.1.26). Genes: ribC (Sca_0912, B9DPD8)
  FMN + ATP + H(+) = FAD + diphosphate [RHEA:17237]
  riboflavin + ATP = FMN + ADP + H(+) [RHEA:14357]
